# C5-Branched dibasic acid metabolism - Nissabacter sp. SGAir0207
KEGG pathway nig00660
Organism: Nissabacter sp. SGAir0207 (Prokaryotes > Bacteria > Enterobacteria > Nissabacter)
The steps and any description are KEGG's general ones. This genome's genes are matched to them by orthology.
Class: Metabolism > Carbohydrate metabolism

Isoleucine biosynthesis, pyruvate => 2-oxobutanoate (module M00535, partly present)
Step 1: Pyruvate => (R)-2-Methylmalate. Reaction R07399. No gene is listed for this step.
Step 2: (R)-2-Methylmalate <=> 2-Methylmaleate. (R)-2-Methylmalate <=> 2-Methylmaleate + H2O (R03896, EC 4.2.1.35). Catalysed by 3-isopropylmalate/(R)-2-methylmalate dehydratase large subunit: leuC (C1N62_14315); 3-isopropylmalate/(R)-2-methylmalate dehydratase small subunit: leuD (C1N62_14320).
Step 3: 2-Methylmaleate <=> D-erythro-3-Methylmalate. 2-Methylmaleate + H2O <=> D-erythro-3-Methylmalate (R03898, EC 4.2.1.35). Catalysed by 3-isopropylmalate/(R)-2-methylmalate dehydratase large subunit: leuC; 3-isopropylmalate/(R)-2-methylmalate dehydratase small subunit: leuD.
Step 4: D-erythro-3-Methylmalate <=> 2-Oxobutanoate. 2-Oxobutanoate + CO2 + NADH + H+ <=> D-erythro-3-Methylmalate + NAD+ (R00994, EC 1.1.1.85). Catalysed by 3-isopropylmalate dehydrogenase: leuB (C1N62_14310).

Further reactions
  Pyruvate => Parapyruvate. Parapyruvate <=> 2 Pyruvate (R00008, EC 4.1.3.17). Catalysed by 4-hydroxy-4-methyl-2-oxoglutarate aldolase: ligK (C1N62_02335).
  Pyruvate => (S)-2-Acetolactate. (S)-2-Acetolactate + CO2 <=> 2 Pyruvate (R00226, EC 2.2.1.6). Catalysed by acetolactate synthase I/II/III large subunit: C1N62_14295, C1N62_16660; acetolactate synthase I/III small subunit: C1N62_14290; acetolactate synthase II small subunit: C1N62_16655.
  Itaconate <=> Itaconyl-CoA. ATP + Itaconate + CoA <=> ADP + Orthophosphate + Itaconyl-CoA (R02404, EC 6.2.1.5). Catalysed by succinyl-CoA synthetase alpha subunit: C1N62_11845; succinyl-CoA synthetase beta subunit: C1N62_11850.
